AGORA2 Enterococcus gallinarum ERR2221324, a genome-scale metabolic model of Enterococcus gallinarum ERR2221324: subsystems with one or two reactions

Benzoate degradation
1. 4-oxalocrotonate tautomerase, EC 5.3.2.6
   2-Hydroxymuconate ⇌ 4-Oxalocrotonate  (cytosol)
   Genes: ERR2221324.contigs.RAST.CDS.2649
2. 4-carboxymuconolactone decarboxylase, EC 4.1.1.44
   2-Carboxy-2,5-dihydro-5-oxofuran-2-acetate + H+ → 5-Oxo-4,5-dihydrofuran-2-acetate + CO2  (cytosol)
   Genes: ERR2221324.contigs.RAST.CDS.3084 or ERR2221324.contigs.RAST.CDS.3083

Butanoate metabolism
1. acetolactate decarboxylase, EC 4.1.1.5
   (S)-2-Acetolactate + H+ → (R)-Acetoin + CO2  (cytosol)
   Genes: ERR2221324.contigs.RAST.CDS.1833
2. acetoin dehydrogenase complex, EC 2.3.1.190
   (R)-Acetoin + CoA + NAD+ ⇌ Acetaldehyde + Acetyl-CoA + H+ + NADH  (cytosol)
   Genes: ERR2221324.contigs.RAST.CDS.35 and unknown gene and ERR2221324.contigs.RAST.CDS.33 and ERR2221324.contigs.RAST.CDS.34

Biotin metabolism
1. biotin-carboxyl-carrier-protein:carbon-dioxide ligase (ADP-forming)
   Holocarboxylase (biotin covalent bound to Lys residue of apoC) + ATP + Bicarbonate → ADP + Carboxybiotin-carboxyl-carrier protein + H+ + phosphate  (cytosol)
   Genes: ERR2221324.contigs.RAST.CDS.1669 and ERR2221324.contigs.RAST.CDS.2667 and unknown gene and ERR2221324.contigs.RAST.CDS.2669

Heme synthesis
1. Coproporphyrinogen Oxidase (O2 Required), EC 1.3.3.3
   Coproporphyrinogen III + 2 H+ + O2 → 2 CO2 + 2 H2O + Protoporphyrinogen IX  (cytosol)
   Genes: ERR2221324.contigs.RAST.CDS.2628

tRNA Charging
1. Glutamyl-tRNA synthetase, EC 6.1.1.17
   ATP + L-glutamate + tRNA (Glu) → AMP + L-Glutamyl-tRNA(Glu) + Diphosphate  (cytosol)
   Genes: ERR2221324.contigs.RAST.CDS.833

Tetrahydrobiopterin metabolism
1. GTP Cyclohydrolase I, EC 3.5.4.16
   GTP + H2O → 7,8-dihydroneopterin 3-triphosphate(4-) + Formate + H+  (cytosol)

Biosynthesis of siderophore group nonribosomal peptides
1. isochorismatase, EC 3.3.2.1
   H2O + Isochorismate → 2,3-Dihydro-2,3-dihydroxybenzoate + Pyruvate  (cytosol)
   Genes: ERR2221324.contigs.RAST.CDS.1990

Others
1. Malonate decarboxylase, EC 4.1.1.89
   Malonate + H+ → Acetate + CO2  (cytosol)
   Genes: ERR2221324.contigs.RAST.CDS.2444 and ERR2221324.contigs.RAST.CDS.2445 and unknown genes and ERR2221324.contigs.RAST.CDS.2442 and ERR2221324.contigs.RAST.CDS.2443
2. Peptide-methionine thioredoxin-disulfide S-oxidoreductase
   H2O + Peptide-L-methionine + Oxidized thioredoxin ⇌ Peptide-L-methionine (R)-S-oxide + Reduced thioredoxin  (cytosol)
   Genes: ERR2221324.contigs.RAST.CDS.1958

Oxidative phosphorylation
1. Inorganic Diphosphatase, EC 3.6.1.1
   H2O + Diphosphate → H+ + 2 phosphate  (cytosol)
   Genes: ERR2221324.contigs.RAST.CDS.1031

Lipoate metabolism
1. RE1944, EC 2.3.1.65
   ATP + Lipoate ⇌ lipoyl-AMP(1-) + Diphosphate  (cytosol)
   Genes: ERR2221324.contigs.RAST.CDS.1127 or ERR2221324.contigs.RAST.CDS.2700

Nucleotide sugar metabolism
1. DTDPglucose 4, 6-Dehydratase, EC 4.2.1.46
   dTDP-glucose(2-) → dTDP-4-dehydro-6-deoxy-alpha-D-glucose(2-) + H2O  (cytosol)
   Genes: ERR2221324.contigs.RAST.CDS.2919

Sulfur metabolism
1. Thioredoxin reductase (EC 1.8.1.9)
   H+ + NADPH + Oxidized thioredoxin ⇌ NADP+ + Reduced thioredoxin  (cytosol)
   Genes: ERR2221324.contigs.RAST.CDS.2729 or ERR2221324.contigs.RAST.CDS.685